Pathway: Sphingolipid metabolism - Barrientosiimonas endolithica
KEGG pathway bei00600
Organism: Barrientosiimonas endolithica (Prokaryotes > Bacteria > Actinomycetota > Barrientosiimonas)
Derived from the reference map by orthology, which does not show that the pathway is active here.
Class: Metabolism > Lipid metabolism

[Reactions]
* Digalactosylceramide => Galactosylceramide. Digalactosylceramide + H2O <=> Galactosylceramide + D-Galactose (R04019, EC 3.2.1.22). Catalysed by alpha-galactosidase: GCM100_04810.
* Gangliotriaosylceramide-II3 sulfate => Lactosylceramide sulfate. Gangliotriaosylceramide-II3 sulfate + H2O <=> Lactosylceramide sulfate + N-Acetyl-D-galactosamine (R12963, EC 3.2.1.52). Catalysed by hexosaminidase: GCM100_17670.
* Globoside => alpha-D-Galactosyl-(1->4)-beta-D-galactosyl-(1->4)-beta-D-glucosyl-(1<->1)-ceramide. alpha-D-Galactosyl-(1->4)-beta-D-galactosyl-(1->4)-beta-D-glucosyl-(1<->1)-ceramide + N-Acetyl-D-galactosamine <=> Globoside + H2O (R04184, EC 3.2.1.52). Catalysed by hexosaminidase: GCM100_17670.
* alpha-D-Galactosyl-(1->4)-beta-D-galactosyl-(1->4)-beta-D-glucosyl-(1<->1)-ceramide => Lactosylceramide. alpha-D-Galactosyl-(1->4)-beta-D-galactosyl-(1->4)-beta-D-glucosyl-(1<->1)-ceramide + H2O <=> D-Galactose + Lactosylceramide (R03618, EC 3.2.1.22). Catalysed by alpha-galactosidase: GCM100_04810.
* N-Acetyl-D-galactosaminyl-(N-acetylneuraminyl)-D-galactosyl-D-glucosylceramide => GM3. N-Acetyl-D-galactosaminyl-(N-acetylneuraminyl)-D-galactosyl-D-glucosylceramide + H2O <=> GM3 + N-Acetyl-D-galactosamine (R04586, EC 3.2.1.52). Catalysed by hexosaminidase: GCM100_17670.
* GA2 => Lactosylceramide. GA2 + H2O <=> Lactosylceramide + N-Acetyl-D-galactosamine (R03492, EC 3.2.1.52). Catalysed by hexosaminidase: GCM100_17670.
